IMP biosynthesis via salvage pathway in Parafannyhessea umbonata

Class: Purine metabolism. Proteins placed by automatic annotation (unreviewed entries).

Sub-pathway: IMP from hypoxanthine
Step 1 of 1: hypoxanthine phosphoribosyltransferase (EC 2.4.2.8). Genes: SAMN04487824_10733 (A0A1G6KBQ6)
  IMP + diphosphate = hypoxanthine + 5-phospho-alpha-D-ribose 1-diphosphate [RHEA:17973]
  GMP + diphosphate = guanine + 5-phospho-alpha-D-ribose 1-diphosphate [RHEA:25424]
